A KEGG organism pathway
Organism: Paenibacillus xylanexedens (Prokaryotes > Bacteria > Bacilli > Paenibacillus)
The steps and any description are KEGG's general ones. This genome's genes are matched to them by orthology.

Reactions
- [Dihydrolipoyllysine-residue succinyltransferase] S-glutaryldihydrolipoyllysine => Glutaryl-CoA. Glutaryl-CoA + Enzyme N6-(dihydrolipoyl)lysine <=> CoA + [Dihydrolipoyllysine-residue succinyltransferase] S-glutaryldihydrolipoyllysine (R02571, EC 2.3.1.61). Catalysed by 2-oxoglutarate dehydrogenase E2 component (dihydrolipoamide succinyltransferase): BS614_12570.
- Enzyme N6-(dihydrolipoyl)lysine => Enzyme N6-(lipoyl)lysine. Enzyme N6-(dihydrolipoyl)lysine + NAD+ <=> Enzyme N6-(lipoyl)lysine + NADH + H+ (R07618, EC 1.8.1.4). Catalysed by dihydrolipoyl dehydrogenase: BS614_07805, BS614_21175, BS614_22950.
- 4-Trimethylammoniobutanal => 4-Trimethylammoniobutanoate. 4-Trimethylammoniobutanal + NAD+ + H2O <=> 4-Trimethylammoniobutanoate + NADH + H+ (R03283, EC 1.2.1.3). Catalysed by aldehyde dehydrogenase (NAD+): BS614_15550, BS614_20450, BS614_21400.

The pathway described above: Lysine degradation - Paenibacillus xylanexedens
KEGG pathway pxl00310
Class: Metabolism > Amino acid metabolism
